A KEGG organism pathway
Organism: Bacteroides difficilis (Prokaryotes > Bacteria > Bacteroidota > Bacteroides)
Genes are placed on KEGG's reference pathway by orthology. The organism may not use every step.
Only part of this genome's gene assignments is listed here.

Genes:
ACNOGP_06605: DNA-directed RNA polymerase subunit alpha [K03040; EC 2.7.7.6]
rpoB (ACNOGP_02490): DNA-directed RNA polymerase subunit beta [K03043; EC 2.7.7.6]
rpoC (ACNOGP_02485): DNA-directed RNA polymerase subunit beta' [K03046; EC 2.7.7.6]

The pathway described above: RNA polymerase - Bacteroides difficilis
KEGG pathway bds03020
Class: Genetic Information Processing > Transcription
